L-threonine degradation via oxydo-reductase pathway in Chryseobacterium elymi

Class: Amino-acid degradation. Proteins placed by automatic annotation (unreviewed entries).

Sub-pathway: glycine from L-threonine
Step 2 of 2: glycine C-acetyltransferase (EC 2.3.1.29). Genes: kbl (DRF60_19765, A0A3D9D533)
  glycine + acetyl-CoA = (2S)-2-amino-3-oxobutanoate + CoA [RHEA:20736]
